UMP biosynthesis via de novo pathway in Holzapfeliella floricola DSM 23037 = JCM 16512

Class: Pyrimidine metabolism. Proteins placed by automatic annotation (unreviewed entries).

Sub-pathway: (S)-dihydroorotate from bicarbonate
Step 1 of 3: carbamoyl-phosphate synthase (glutamine-hydrolyzing) (EC 6.3.5.5); glutaminase (EC 3.5.1.2). Genes: carA (FC86_GL000542, A0A0R2DU19)
  hydrogencarbonate + L-glutamine + 2 ATP + H2O = carbamoyl phosphate + L-glutamate + 2 ADP + phosphate + 2 H(+) [RHEA:18633]
  L-glutamine + H2O = L-glutamate + NH4(+) [RHEA:15889]
Step 1 of 3: carbamoyl-phosphate synthase (glutamine-hydrolyzing) (EC 6.3.5.5); carbamoyl-phosphate synthase (ammonia) (EC 6.3.4.16). Genes: FC86_GL000814 (A0A0R2DKK7), carB (FC86_GL000541, A0A0R2DLE1)
  hydrogencarbonate + L-glutamine + 2 ATP + H2O = carbamoyl phosphate + L-glutamate + 2 ADP + phosphate + 2 H(+) [RHEA:18633]
  hydrogencarbonate + NH4(+) + 2 ATP = carbamoyl phosphate + 2 ADP + phosphate + 2 H(+) [RHEA:18029]
Step 2 of 3: aspartate carbamoyltransferase (EC 2.1.3.2). Genes: pyrB (FC86_GL000544, A0A0R2DIW1)
  carbamoyl phosphate + L-aspartate = N-carbamoyl-L-aspartate + phosphate + H(+) [RHEA:20013]
Step 3 of 3: dihydroorotase (EC 3.5.2.3). Genes: pyrC (FC86_GL000543, A0A0R2DUX2)
  (S)-dihydroorotate + H2O = N-carbamoyl-L-aspartate + H(+) [RHEA:24296]

Not placed at a step:
Member: dihydroorotate oxidase (fumarate) (EC 1.3.98.1). Genes: FC86_GL000540 (A0A0R2DU79)
  (S)-dihydroorotate + fumarate = orotate + succinate [RHEA:30059]
